Organism: Actinidia chinensis
Source: MapMan bin assignment (PLAZA 5.0)

Bifunctional 6-phosphofructo-2-kinase and fructose-2,6-bisphosphatase (1):
Actinidia32630

MapMan bin: Carbohydrate metabolism > sucrose metabolism > regulation of sucrose/starch partitioning
Identifier: 3.1.5
Parent bin: Carbohydrate metabolism > sucrose metabolism
Child terms with annotated genes: Carbohydrate metabolism > sucrose metabolism > regulation of sucrose/starch partitioning > bifunctional 6-phosphofructo-2-kinase and fructose-2,6-bisphosphatase (1)
